Lipopolysaccharide biosynthesis in Vibrio aquaticus

Class: Bacterial outer membrane biogenesis. Proteins placed by automatic annotation (unreviewed entries).

Member: 3-deoxy-8-phosphooctulonate synthase (EC 2.5.1.55). Genes: kdsA (EJ063_17665, A0A432CTN8)
  D-arabinose 5-phosphate + phosphoenolpyruvate + H2O = 3-deoxy-alpha-D-manno-2-octulosonate-8-phosphate + phosphate [RHEA:14053]
Member: Kdo2-lipid IVA acyltransferase (EC 2.3.1.241). Genes: lpxL (EJ063_15025, A0A432CWP1), lpxL (EJ063_14220, A0A432CX69)
  an alpha-Kdo-(2->4)-alpha-Kdo-(2->6)-lipid IVA + a fatty acyl-[ACP] = an alpha-Kdo-(2->4)-alpha-Kdo-(2->6)-(acyl)-lipid IVA + holo-[ACP] [RHEA:69396]
Member: acyl-Kdo2-lipid IVA acyltransferase (EC 2.3.1.243). Genes: msbB (EJ063_15020, A0A432CWD0)
  an alpha-Kdo-(2->4)-alpha-Kdo-(2->6)-(acyl)-lipid IVA + a fatty acyl-[ACP] = an alpha-Kdo-(2->4)-alpha-Kdo-(2->6)-lipid A + holo-[ACP] [RHEA:69400]
